Organism: Actinidia chinensis

Inferred computationally, by protein orthology, from the curated rice pathway; names of forms and residue numbers follow that pathway's proteins.

Steps (the source gives no order; links and order are inferred where one step's product is used by another):

Step 1: Recruitment of DNA2 endonuclease
Inputs: Processive complex:Okazaki fragment:Flap:RPA heterotrimer + CEY00_Acc16161
Outputs: Processive complex:Okazaki fragment:Flap:RPA heterotrimer:DNA2
Location: nucleoplasm
Where:
  Processive complex:Okazaki fragment:Flap:RPA heterotrimer = complex of Processive complex:Okazaki fragment:Flap, RPA-C
  Processive complex:Okazaki fragment:Flap = complex of Processive complex:Okazaki fragment, Flap
  Processive complex:Okazaki fragment = complex of Processive complex, Okazaki fragment
  Processive complex = complex of DNA polymerase delta tetramer, RNA primer:DNA primer:origin duplex:PCNA homotrimer
  DNA polymerase delta tetramer = complex of CEY00_Acc08028, CEY00_Acc14413, Homologues of POLD3, Homologues of POLD4
  Homologues of POLD3 = any of CEY00_Acc13365, CEY00_Acc19240
  Homologues of POLD4 = any of CEY00_Acc01340, CEY00_Acc02548
  RNA primer:DNA primer:origin duplex:PCNA homotrimer = complex of RNA primer:origin duplex:DNA primer, PCNA homotrimer
  RNA primer:origin duplex:DNA primer = complex of DNA primer, RNA primer:origin duplex:DNA polymerase alpha:primase complex
  RNA primer:origin duplex:DNA polymerase alpha:primase complex = complex of RNA primer, origin of replication, DNA polymerase alpha:primase
  DNA polymerase alpha:primase = complex of CEY00_Acc06029, Ghost homologue of POLA2, CEY00_Acc08273, Ghost homologue of POLA4
  PCNA homotrimer = complex of 3 Homologues of PCNA
  Homologues of PCNA = any of CEY00_Acc03733, CEY00_Acc27781
  RPA-C = complex of CEY00_Acc16940, Ghost homologue of RPA1C, Ghost homologue of RPA2C
  Processive complex:Okazaki fragment:Flap:RPA heterotrimer:DNA2 = complex of Processive complex:Okazaki fragment:Flap:RPA heterotrimer, CEY00_Acc16161
Followed by: step 2

Step 2: Removal of RNA primer and dissociation of RPA and DNA2
Inputs: Processive complex:Okazaki fragment:Flap:RPA heterotrimer:DNA2
Outputs: Processive complex:Okazaki fragment:Remaining flap + RPA-C + CEY00_Acc16161 + AMP + CMP + GMP + UMP
Location: nucleoplasm
Where:
  Processive complex:Okazaki fragment:Remaining flap = complex of Okazaki fragment, Remaining Flap, origin of replication, PCNA homotrimer, DNA polymerase delta tetramer
  CMP = cytidine 5'-monophosphate(2-)
  GMP = guanosine 5'-monophosphate(2-)
  UMP = uridine 5'-monophosphate(2-)
Followed by: step 1, step 3

Step 3: Removal of remaining Flap
Inputs: Processive complex:Okazaki fragment:Remaining flap
Outputs: Processive complex:nicked DNA from adjacent Okazaki fragments
Location: nucleoplasm
Enzyme or catalyst: CEY00_Acc10696, 5'-flap endonuclease activity
Where:
  Processive complex:nicked DNA from adjacent Okazaki fragments = complex of origin of replication, PCNA homotrimer, DNA polymerase delta tetramer, Okazaki fragment minus Flap

Step 4: Joining of adjacent Okazaki fragments
Inputs: Okazaki fragment
Outputs: ligated okazaki fragment
Location: nucleoplasm
Enzyme or catalyst: CEY00_Acc32175, DNA ligase activity (EC 6.5.1)

Members (14): CEY00_Acc01340, CEY00_Acc02548, CEY00_Acc03733, CEY00_Acc06029, CEY00_Acc08028, CEY00_Acc08273, CEY00_Acc10696, CEY00_Acc13365, CEY00_Acc14413, CEY00_Acc16161, CEY00_Acc16940, CEY00_Acc19240, CEY00_Acc27781, CEY00_Acc32175

Name of the pathway: Maturation
Plant Reactome R-ACH-9675782

Part of: Synthesis of DNA